PpGpp biosynthesis in Carnobacterium viridans

Class: Purine metabolism. Proteins placed by automatic annotation (unreviewed entries).

Sub-pathway: ppGpp from GTP
Step 1 of 2: GTP diphosphokinase (EC 2.7.6.5). Genes: SAMN04487752_0607 (A0A1H0XZT2)
  GTP + ATP = guanosine 3'-diphosphate 5'-triphosphate + AMP [RHEA:22088]

Not placed at a step:
Other members. Genes: SAMN04487752_2581 (A0A1H1BGP3)
